One subsystem of EMBL GEMs Rhizobium undicola ORS 992 ATCC 700741, a genome-scale metabolic model of Rhizobium undicola ORS 992 ATCC 700741: 3 reactions and 3 genes.
The model file names no subsystems; reactions are grouped by the subsystem or pathway that their identifiers have in BiGG, VMH, KEGG or MetaCyc, so a group may be only a fragment of its pathway.

1. Adenosine 5'-phosphosulfate reductase;, EC 1.8.4.10
   Adenosine 5'-phosphosulfate + Reduced thioredoxin → AMP + 2 H+ + Sulfite + Oxidized thioredoxin  (cytosol)
   Genes: WP_027489204.1

2. FMNH2 dependent monooxygenase
   Reduced FMN + O2 + Taurine → Aminoacetaldehyde + FMN + H+ + H2O + Sulfite  (cytosol)
   Genes: WP_027486291.1

3. Aminoacetaldehyde oxidation
   Aminoacetaldehyde + H2O + NAD+ → Glycine + 2 H+ + NADH  (cytosol)
   Genes: WP_027488301.1

Subsystem: Sulfur metabolism